EMBL GEMs Actinomadura macra NBRC 14102: Murein Biosynthesis
Organism: Actinomadura macra NBRC 14102
10 reactions and 8 genes.
The model file names no subsystems; reactions are grouped by the subsystem or pathway that their identifiers have in BiGG, VMH, KEGG or MetaCyc, so a group may be only a fragment of its pathway.

reaction | equation | compartment | EC | gene rule | PMID
MDDCP5pp: Murein D,D-carboxypeptidase (murein5p3p) (periplasm) | H2O + Two linked disacharide pentapeptide and tripeptide murein units (uncrosslinked, middle of chain) => D-Alanine + Two linked disacharide tetrapeptide and tripeptide murein units (uncrosslinked, middle of chain) | periplasm | 3.4.16.4 | WP_067467257.1 or WP_084265635.1 | -
MPTG: Murein polymerizing transglycosylase | 2 Undecaprenyl-diphospho-N-acetylmuramoyl-(N-acetylglucosamine)-L-ala-D-glu-meso-2,6-diaminopimeloyl-D-ala-D-ala [cytosol] => 2 H+ [cytosol] + 2 Undecaprenyl diphosphate [cytosol] + Two linked disacharide pentapeptide murein units (uncrosslinked, middle of chain) [periplasm] | several | - | WP_084264439.1 or WP_084264440.1 or WP_084265659.1 or (WP_084264440.1 and WP_084264442.1) | -
MCTP1App: Murein crosslinking transpeptidase 1A:(A2pm->D-ala) (periplasm) | Two linked disacharide pentapeptide murein units (uncrosslinked, middle of chain) => D-Alanine + Two disacharide linked murein units, pentapeptide crosslinked tetrapeptide (A2pm->D-ala) (middle of chain) | periplasm | - | WP_067461269.1 or WP_084264440.1 or WP_084265511.1 | -
MDDCP1pp: Murein D,D-carboxypeptidase (murein5px4p) (periplasm) | H2O + Two disacharide linked murein units, pentapeptide crosslinked tetrapeptide (A2pm->D-ala) (middle of chain) => D-Alanine + Two disacharide linked murein units, tetrapeptide corsslinked tetrapeptide (A2pm->D-ala) (middle of chain) | periplasm | 3.4.16.4 | WP_067467257.1 or WP_084265635.1 | -
MCTP1Bpp: Murein crosslinking transpeptidase 1B:(A2pm->A2pm) (periplasm) | Two linked disacharide pentapeptide murein units (uncrosslinked, middle of chain) => D-Alanyl-D-alanine + Two disacharide linked murein units, pentapeptide corsslinked tripeptide (A2pm->A2pm) (middle of chain) | periplasm | - | WP_067461269.1 or WP_084264440.1 | -
MDDCP3pp: Murein D,D-carboxypeptidase (murein5p5p) (periplasm) | H2O + Two linked disacharide pentapeptide murein units (uncrosslinked, middle of chain) => D-Alanine + Two linked disacharide pentapeptide and tetrapeptide murein units (uncrosslinked, middle of chain) | periplasm | 3.4.16.4 | WP_067467257.1 or WP_084265635.1 | -
MDDCP4pp: Murein D,D-carboxypeptidase (murein5p4p) (periplasm) | H2O + Two linked disacharide pentapeptide and tetrapeptide murein units (uncrosslinked, middle of chain) => D-Alanine + Two linked disacharide tetrapeptide murein units (uncrosslinked, middle of chain) | periplasm | 3.4.16.4 | WP_067467257.1 or WP_084265635.1 | -
MPTG2: Murein polymerizing transglycosylase 2 (three linked units) | Undecaprenyl-diphospho-N-acetylmuramoyl-(N-acetylglucosamine)-L-ala-D-glu-meso-2,6-diaminopimeloyl-D-ala-D-ala [cytosol] + Two linked disacharide pentapeptide murein units (uncrosslinked, middle of chain) [periplasm] => H+ [cytosol] + Undecaprenyl diphosphate [cytosol] + Three linked disacharide pentapeptide murein units (uncrosslinked, middle of chain) [periplasm] | several | - | WP_084264440.1 or (WP_084264440.1 and WP_084264442.1) | -
MCTP2App: Murein crosslinking transpeptidase 1A:(A2pm->D-ala) (periplasm) | Three linked disacharide pentapeptide murein units (uncrosslinked, middle of chain) => 2 D-Alanine + Three disacharide linked murein units (pentapeptide crosslinked tetrapeptide (A2pm->D-ala) tetrapeptide corsslinked tetrapeptide (A2pm->D-ala)) (middle of chain) | periplasm | - | WP_067461269.1 or WP_084264440.1 or WP_084265511.1 | -
MDDCP2pp: Murein D,D-carboxypeptidase (murein5px4px4p) (periplasm) | H2O + Three disacharide linked murein units (pentapeptide crosslinked tetrapeptide (A2pm->D-ala) tetrapeptide corsslinked tetrapeptide (A2pm->D-ala)) (middle of chain) => D-Alanine + Three disacharide linked murein units (tetrapeptide crosslinked tetrapeptide (A2pm->D-ala) & tetrapeptide corsslinked tetrapeptide (A2pm->D-ala)) (middle of chain) | periplasm | 3.4.16.4 | WP_067467257.1 or WP_084265635.1 | -

Genes: WP_067461269.1, WP_084264440.1, WP_084265511.1, WP_067467257.1, WP_084265635.1, WP_084264439.1, WP_084265659.1, WP_084264442.1